A KEGG organism pathway
Organism: Actinoplanes sp. SE50 (Prokaryotes > Bacteria > Actinomycetota > Actinoplanes)
Derived from the reference map by orthology, which does not show that the pathway is active here.

## Reactions
- Anthraniloyl-CoA => 2-Methylquinolin-4-ol. Anthraniloyl-CoA + 2 Malonyl-CoA <=> 2-Methylquinolin-4-ol + 3 CO2 + 3 CoA (R12049, EC 2.3.1.-). Catalysed by acyl carrier protein: ACWT_1402.
- O-Phospho-L-serine => N-[(2S)-2-Amino-2-carboxyethyl]-L-glutamate. O-Phospho-L-serine + L-Glutamate <=> N-[(2S)-2-Amino-2-carboxyethyl]-L-glutamate + Orthophosphate (R11705, EC 2.5.1.140). Catalysed by N-(2-amino-2-carboxyethyl)-L-glutamate synthase: ACWT_0883, ACWT_3993.

The pathway described above: Biosynthesis of various antibiotics - Actinoplanes sp. SE50
KEGG pathway acts00998
Class: Metabolism > Biosynthesis of other secondary metabolites
